Cysteine biosynthesis in Chitinimonas arctica R3-44

Genome GCF_007431345.1 (Betaproteobacteria); 6 of 8 orthologous groups present.

- CysN, Sulfate adenylyltransferase large subunit (COG2895; EC 2.7.7.4): FNU76_RS22650 (WP_144280309.1, 476 aa)
- CysC, Adenylylsulfate kinase (COG0529; EC 2.7.1.25): FNU76_RS21940 (WP_223879139.1, 212 aa)
- CysH, Phosphoadenylyl sulfate (PAPS) reductase (COG0175; EC 1.8.4.8): FNU76_RS04490 (WP_143856592.1, 233 aa), FNU76_RS06275 (WP_143856911.1, 280 aa), FNU76_RS10315 (WP_144278121.1, 367 aa), FNU76_RS22645 (WP_223879385.1, 325 aa)
- CysI, Sulfite reductase beta subunit (hemoprotein) (COG0155; EC 1.8.1.2): FNU76_RS05865 (WP_143856839.1, 555 aa)
- CysE, Serine acetyltransferase (COG1045; EC 2.3.1.30): FNU76_RS04835 (WP_143856653.1, 155 aa), FNU76_RS05035 (WP_143856689.1, 250 aa)
- CysK, Cysteine synthase (COG0031; EC 2.5.1.47): FNU76_RS06645 (WP_144277451.1, 309 aa), FNU76_RS07925 (WP_144277693.1, 455 aa), FNU76_RS19745 (WP_144279791.1, 295 aa), FNU76_RS23685 (WP_308418587.1, 281 aa)
Not found in this genome: MET3 (COG2046), CysJ (COG0369)
